Purine nucleoside salvage in Actinopolymorpha rutila

Class: Purine metabolism. Proteins placed by automatic annotation (unreviewed entries).

Member: purine-nucleoside phosphorylase (EC 2.4.2.1). Genes: F4554_004353 (A0A852ZHU4)
  a purine 2'-deoxy-D-ribonucleoside + phosphate = a purine nucleobase + 2-deoxy-alpha-D-ribose 1-phosphate [RHEA:36431]
